# RNA processing > organelle machinery > pre-mRNA splicing > mitochondrial RNA splicing > group-II intron splicing > splicing factor (mCSF)

Organism: Digitaria exilis
Source: MapMan bin assignment (PLAZA 5.0)

Genes assigned to this bin (2):
- Dexi6B01G0005230
- Dexi6A01G0005610

Identifier: 16.11.4.2.1.8
Parent bin: RNA processing > organelle machinery > pre-mRNA splicing > mitochondrial RNA splicing > group-II intron splicing
